Organism: Botryotinia convoluta. Proteins placed by automatic annotation (unreviewed entries).

Sub-pathway: L-glutamate 5-semialdehyde from L-glutamate
Step 2 of 2: glutamate-5-semialdehyde dehydrogenase (EC 1.2.1.41). Genes: BCON_0467g00050 (A0A4Z1H7H5)
  L-glutamate 5-semialdehyde + phosphate + NADP(+) = L-glutamyl 5-phosphate + NADPH + H(+) [RHEA:19541]

Sub-pathway: L-glutamate 5-semialdehyde from L-ornithine
Step 1 of 1: ornithine aminotransferase (EC 2.6.1.13). Genes: BCON_0142g00270 (A0A4Z1I0Z3)
  a 2-oxocarboxylate + L-ornithine = L-glutamate 5-semialdehyde + an L-alpha-amino acid [RHEA:13877]

Sub-pathway: L-proline from L-glutamate 5-semialdehyde
Step 1 of 1: pyrroline-5-carboxylate reductase (EC 1.5.1.2). Genes: BCON_0243g00030 (A0A4Z1HID3), BCON_0138g00370 (A0A4Z1HTZ6)
  L-proline + NADP(+) = (S)-1-pyrroline-5-carboxylate + NADPH + 2 H(+) [RHEA:14109]

Pathway: L-proline biosynthesis (amino-acid biosynthesis) in Botryotinia convoluta.
